Carbapenem biosynthesis - Sphingobium sp. TKS
KEGG pathway spht00332
Organism: Sphingobium sp. TKS (Prokaryotes > Bacteria > Alphaproteobacteria > Sphingobium)
Genes are placed on KEGG's reference pathway by orthology. The organism may not use every step.
Class: Metabolism > Biosynthesis of other secondary metabolites

Carbapenems are broad-spectrum beta-lactam antibiotics, which are often considered as the antibiotics of last resort. A naturally occurring carbapenem, thienamycin, was first discovered in Streptomyces cattleya. This diagram shows how a simple carbapenem, carbapenem-3-carboxylate, is synthesized from malonyl-CoA and pyrroline-5-carboxylate. For structurally complex carbapenems, such as thienamycin, olivanic acid, epi-thienamycin and carbapenems of the OA-6129 group, uncertainty remains about the mechanism and timing for the inversion of the C-5 carbapenam bridgehead, the desaturation of the C-2/C-3 bond and the attachment of the C-2 and C-6 side chains.

Reactions:
L-Glutamate => L-Glutamyl 5-phosphate. ATP + L-Glutamate <=> ADP + L-Glutamyl 5-phosphate (R00239, EC 2.7.2.11). Catalysed by glutamate 5-kinase: K426_16395.
L-Glutamyl 5-phosphate => L-Glutamate 5-semialdehyde. L-Glutamate 5-semialdehyde + Orthophosphate + NADP+ <=> L-Glutamyl 5-phosphate + NADPH + H+ (R03313, EC 1.2.1.41). Catalysed by glutamate-5-semialdehyde dehydrogenase: proA (K426_20080).
